A KEGG organism pathway
Organism: Kroppenstedtia eburnea (Prokaryotes > Bacteria > Bacilli > Kroppenstedtia)
Derived from the reference map by orthology, which does not show that the pathway is active here.

## Reactions
  UDP-N-acetyl-alpha-D-glucosamine => UDP-N-acetyl-3-(1-carboxyvinyl)-D-glucosamine. Phosphoenolpyruvate + UDP-N-acetyl-alpha-D-glucosamine <=> UDP-N-acetyl-3-(1-carboxyvinyl)-D-glucosamine + Orthophosphate (R00660, EC 2.5.1.7). Catalysed by UDP-N-acetylglucosamine 1-carboxyvinyltransferase: murA (GXN75_11125), murA (GXN75_16770), GXN75_16985.
  UDP-N-acetyl-3-(1-carboxyvinyl)-D-glucosamine => UDP-N-acetylmuramate. UDP-N-acetylmuramate + NAD+ <=> UDP-N-acetyl-3-(1-carboxyvinyl)-D-glucosamine + NADH + H+ (R03191, EC 1.3.1.98). Catalysed by UDP-N-acetylmuramate dehydrogenase: murB (GXN75_11130).
  UDP-N-acetylmuramate => UDP-N-acetylmuramoyl-L-alanine. ATP + UDP-N-acetylmuramate + L-Alanine <=> ADP + Orthophosphate + UDP-N-acetylmuramoyl-L-alanine (R03193, EC 6.3.2.8). Catalysed by UDP-N-acetylmuramate--alanine ligase: GXN75_07175.
  UDP-N-acetylmuramoyl-L-alanine => UDP-N-acetylmuramoyl-L-alanyl-D-glutamate. ATP + UDP-N-acetylmuramoyl-L-alanine + D-Glutamate <=> ADP + Orthophosphate + UDP-N-acetylmuramoyl-L-alanyl-D-glutamate (R02783, EC 6.3.2.9). Catalysed by UDP-N-acetylmuramoylalanine--D-glutamate ligase: GXN75_11145.
  UDP-N-acetylmuramoyl-L-alanyl-gamma-D-glutamyl-L-lysine + D-Alanyl-D-alanine => UDPMurNAc(oyl-L-Ala-D-gamma-Glu-L-Lys-D-Ala-D-Ala). ATP + UDP-N-acetylmuramoyl-L-alanyl-gamma-D-glutamyl-L-lysine + D-Alanyl-D-alanine <=> ADP + Orthophosphate + UDPMurNAc(oyl-L-Ala-D-gamma-Glu-L-Lys-D-Ala-D-Ala) (R04573, EC 6.3.2.10). Catalysed by UDP-N-acetylmuramoyl-tripeptide--D-alanyl-D-alanine ligase: GXN75_09215, GXN75_09525, GXN75_11155.
  UDPMurNAc(oyl-L-Ala-D-gamma-Glu-L-Lys-D-Ala-D-Ala) + di-trans,poly-cis-Undecaprenyl phosphate => MurAc(oyl-L-Ala-D-gamma-Glu-L-Lys-D-Ala-D-Ala)-diphospho-undecaprenol. UDPMurNAc(oyl-L-Ala-D-gamma-Glu-L-Lys-D-Ala-D-Ala) + di-trans,poly-cis-Undecaprenyl phosphate <=> UMP + MurAc(oyl-L-Ala-D-gamma-Glu-L-Lys-D-Ala-D-Ala)-diphospho-undecaprenol (R05629, EC 2.7.8.13). Catalysed by phospho-N-acetylmuramoyl-pentapeptide-transferase: GXN75_11150, GXN75_14545.
  MurAc(oyl-L-Ala-D-gamma-Glu-L-Lys-D-Ala-D-Ala)-diphospho-undecaprenol => Undecaprenyl-diphospho-N-acetylmuramoyl-(N-acetylglucosamine)-L-alanyl-gamma-D-glutamyl-L-lysyl-D-alanyl-D-alanine. MurAc(oyl-L-Ala-D-gamma-Glu-L-Lys-D-Ala-D-Ala)-diphospho-undecaprenol + UDP-N-acetyl-alpha-D-glucosamine <=> Undecaprenyl-diphospho-N-acetylmuramoyl-(N-acetylglucosamine)-L-alanyl-gamma-D-glutamyl-L-lysyl-D-alanyl-D-alanine + UDP (R05662, EC 2.4.1.227). Catalysed by UDP-N-acetylglucosamine--N-acetylmuramyl-(pentapeptide) pyrophosphoryl-undecaprenol N-acetylglucosamine transferase: murG (GXN75_11135).
  UDP-N-acetylmuramoyl-L-alanyl-D-glutamate => UDP-N-acetylmuramoyl-L-alanyl-gamma-D-glutamyl-meso-2,6-diaminopimelate. ATP + UDP-N-acetylmuramoyl-L-alanyl-D-glutamate + meso-2,6-Diaminoheptanedioate <=> ADP + Orthophosphate + UDP-N-acetylmuramoyl-L-alanyl-gamma-D-glutamyl-meso-2,6-diaminopimelate (R02788, EC 6.3.2.13). Catalysed by UDP-N-acetylmuramoyl-L-alanyl-D-glutamate--2,6-diaminopimelate ligase: GXN75_11160.
  UDP-N-acetylmuramoyl-L-alanyl-gamma-D-glutamyl-meso-2,6-diaminopimelate + D-Alanyl-D-alanine => UDP-N-acetylmuramoyl-L-alanyl-D-glutamyl-6-carboxy-L-lysyl-D-alanyl-D-alanine. ATP + UDP-N-acetylmuramoyl-L-alanyl-gamma-D-glutamyl-meso-2,6-diaminopimelate + D-Alanyl-D-alanine <=> ADP + Orthophosphate + UDP-N-acetylmuramoyl-L-alanyl-D-glutamyl-6-carboxy-L-lysyl-D-alanyl-D-alanine (R04617, EC 6.3.2.10). Catalysed by UDP-N-acetylmuramoyl-tripeptide--D-alanyl-D-alanine ligase: GXN75_09215, GXN75_09525, GXN75_11155.
  UDP-N-acetylmuramoyl-L-alanyl-D-glutamyl-6-carboxy-L-lysyl-D-alanyl-D-alanine + di-trans,poly-cis-Undecaprenyl phosphate => Undecaprenyl-diphospho-N-acetylmuramoyl-L-alanyl-D-glutamyl-meso-2,6-diaminopimeloyl-D-alanyl-D-alanine. UDP-N-acetylmuramoyl-L-alanyl-D-glutamyl-6-carboxy-L-lysyl-D-alanyl-D-alanine + di-trans,poly-cis-Undecaprenyl phosphate <=> UMP + Undecaprenyl-diphospho-N-acetylmuramoyl-L-alanyl-D-glutamyl-meso-2,6-diaminopimeloyl-D-alanyl-D-alanine (R05630, EC 2.7.8.13). Catalysed by phospho-N-acetylmuramoyl-pentapeptide-transferase: GXN75_11150, GXN75_14545.
  Undecaprenyl-diphospho-N-acetylmuramoyl-L-alanyl-D-glutamyl-meso-2,6-diaminopimeloyl-D-alanyl-D-alanine => Undecaprenyl-diphospho-N-acetylmuramoyl-(N-acetylglucosamine)-L-alanyl-D-glutamyl-meso-2,6-diaminopimeloyl-D-alanyl-D-alanine. Undecaprenyl-diphospho-N-acetylmuramoyl-L-alanyl-D-glutamyl-meso-2,6-diaminopimeloyl-D-alanyl-D-alanine + UDP-N-acetyl-alpha-D-glucosamine <=> Undecaprenyl-diphospho-N-acetylmuramoyl-(N-acetylglucosamine)-L-alanyl-D-glutamyl-meso-2,6-diaminopimeloyl-D-alanyl-D-alanine + UDP (R05032, EC 2.4.1.227). Catalysed by UDP-N-acetylglucosamine--N-acetylmuramyl-(pentapeptide) pyrophosphoryl-undecaprenol N-acetylglucosamine transferase: murG.
  UDP-N-acetyl-3-(1-carboxyvinyl)-D-glucosamine => UDP-N-acetylmuramate. UDP-N-acetylmuramate + NADP+ <=> UDP-N-acetyl-3-(1-carboxyvinyl)-D-glucosamine + NADPH + H+ (R03192, EC 1.3.1.98). Catalysed by UDP-N-acetylmuramate dehydrogenase: murB.
  D-Alanine <=> D-Alanyl-D-alanine. ATP + 2 D-Alanine <=> ADP + Orthophosphate + D-Alanyl-D-alanine (R01150, EC 6.3.2.4). Catalysed by D-alanine-D-alanine ligase: GXN75_07075.
  trans,trans-Farnesyl diphosphate => di-trans,poly-cis-Undecaprenyl diphosphate. trans,trans-Farnesyl diphosphate + 8 Isopentenyl diphosphate <=> di-trans,poly-cis-Undecaprenyl diphosphate + 8 Diphosphate (R06447, EC 2.5.1.31). Catalysed by undecaprenyl diphosphate synthase: GXN75_09665.
  di-trans,poly-cis-Undecaprenyl diphosphate => di-trans,poly-cis-Undecaprenyl phosphate. di-trans,poly-cis-Undecaprenyl diphosphate + H2O <=> di-trans,poly-cis-Undecaprenyl phosphate + Orthophosphate (R05627, EC 3.6.1.27). Catalysed by undecaprenyl-diphosphatase: GXN75_03480; undecaprenyl-diphosphatase: GXN75_15845, GXN75_16495.

## Other genes on the map
  GXN75_01785: hypothetical protein [K12555; EC 2.4.99.28, 3.4.16.4]
  GXN75_02645: hypothetical protein [K12555; EC 2.4.99.28, 3.4.16.4]
  GXN75_02650: penicillin-binding protein [K12555; EC 2.4.99.28, 3.4.16.4]
  GXN75_13620: PBP1A family penicillin-binding protein [K12555; EC 2.4.99.28, 3.4.16.4]
  GXN75_17165: penicillin-binding protein [K21464; EC 2.4.99.28, 3.4.16.4]
  spoVE (GXN75_11140): stage V sporulation protein E [K03588; EC 2.4.99.28]
  ftsW (GXN75_12150): putative lipid II flippase FtsW [K03588; EC 2.4.99.28]
  rodA (GXN75_12145): rod shape-determining protein RodA [K05837; EC 2.4.99.28]
  GXN75_13695: penicillin-binding protein [K05515; EC 3.4.16.4]
  GXN75_11165: stage V sporulation protein
  (sporulation-specific: penicillin-binding protein)
  GXN75_11170: PASTA domain-containing protein [K08384]
  GXN75_00050: D-alanyl-D-alanine carboxypeptidase [K07258; EC 3.4.16.4]
  GXN75_08290: D-alanyl-D-alanine carboxypeptidase [K07258; EC 3.4.16.4]
  GXN75_08380: D-alanyl-D-alanine carboxypeptidase [K07258; EC 3.4.16.4]
  dacB (GXN75_12105): D-alanyl-D-alanine carboxypeptidase/D-alanyl-D-alanine-endopeptidase [K07259; EC 3.4.16.4, 3.4.21.-]
  GXN75_12815: serine hydrolase [K21469; EC 3.4.16.4]
  GXN75_10085: M15 family metallopeptidase [K07260; EC 3.4.17.14]
  GXN75_12620: penicillin-binding protein [K03693]
  GXN75_14275: hypothetical protein [K03693]

This pathway is Peptidoglycan biosynthesis - Kroppenstedtia eburnea.
KEGG pathway keb00550
Class: Metabolism > Glycan biosynthesis and metabolism
